A KEGG organism pathway
Organism: Rhodovulum sulfidophilum (Prokaryotes > Bacteria > Alphaproteobacteria > Rhodovulum)
Genes are placed on KEGG's reference pathway by orthology. The organism may not use every step.

[Reactions]
L-Glutamate => L-Glutamyl 5-phosphate. ATP + L-Glutamate <=> ADP + L-Glutamyl 5-phosphate (R00239, EC 2.7.2.11). Catalysed by glutamate 5-kinase: NHU_02534.
L-Glutamyl 5-phosphate => L-Glutamate 5-semialdehyde. L-Glutamate 5-semialdehyde + Orthophosphate + NADP+ <=> L-Glutamyl 5-phosphate + NADPH + H+ (R03313, EC 1.2.1.41). Catalysed by glutamate-5-semialdehyde dehydrogenase: proA (NHU_02533).

This pathway is Carbapenem biosynthesis - Rhodovulum sulfidophilum.
KEGG pathway rsu00332
Class: Metabolism > Biosynthesis of other secondary metabolites
